S-adenosyl-L-methionine biosynthesis in Methylobacterium soli

Class: Amino-acid biosynthesis. Proteins placed by automatic annotation (unreviewed entries).

Sub-pathway: S-adenosyl-L-methionine from L-methionine
Step 1 of 1: methionine adenosyltransferase (EC 2.5.1.6). Genes: metK (F6X53_15465, A0A6L3SWR7)
  L-methionine + ATP + H2O = S-adenosyl-L-methionine + phosphate + diphosphate [RHEA:21080]
